Organism: Citrus clementina
Source: MapMan bin assignment (PLAZA 5.0)

Mercaptopyruvate sulfurtransferase (1):
- LOC18031880 (thiosulfate/3-mercaptopyruvate sulfurtransferase 1, mitochondrial)

Sulfur dioxygenase (1):
LOC18048595

Desulfhydrase (4):
Ciclev10013565m.g, LOC18039428, LOC18039795, LOC18049808

MapMan bin: Amino acid metabolism > degradation > cysteine
Identifier: 4.2.6
Parent bin: Amino acid metabolism > degradation
Child terms with annotated genes: Amino acid metabolism > degradation > cysteine > mercaptopyruvate sulfurtransferase (1); Amino acid metabolism > degradation > cysteine > sulfur dioxygenase (1); Amino acid metabolism > degradation > cysteine > cysteine desulfhydrase (4)
